Proline biosynthesis in Coraliomargarita akajimensis DSM 45221

Genome GCF_000025905.1 (Verrucomicrobiota); 3 of 4 orthologous groups present.

- ProB, Glutamate 5-kinase (COG0263; EC 2.7.2.11): CAKA_RS14190 (WP_013044589.1, 358 aa)
  L-glutamate + ATP = L-glutamyl 5-phosphate + ADP
- ProA, Gamma-glutamyl phosphate reductase (COG0014; EC 1.2.1.41): CAKA_RS05395 (WP_013042853.1, 424 aa)
  L-glutamate 5-semialdehyde + phosphate + NADP(+) = L-glutamyl 5-phosphate + NADPH + H(+)
- ProC, Pyrroline-5-carboxylate reductase (COG0345; EC 1.5.1.2): CAKA_RS06545 (WP_013043067.1, 268 aa)
  (1) L-proline + NAD(+) = (S)-1-pyrroline-5-carboxylate + NADH + 2 H(+). (2) L-proline + NADP(+) = (S)-1-pyrroline-5-carboxylate + NADPH + 2 H(+)
Not found in this genome: OCDMu (COG2423)
